Pathway: Arginine biosynthesis - Mycobacterium senriense
KEGG pathway mser00220
Organism: Mycobacterium senriense (Prokaryotes > Bacteria > Actinomycetota > Mycobacterium)
Derived from the reference map by orthology, which does not show that the pathway is active here.
Only part of this genome's gene assignments is listed here.
Class: Metabolism > Amino acid metabolism

## Ornithine biosynthesis, glutamate => ornithine (module M00028, complete in this genome)
1) L-Glutamate => N-Acetyl-L-glutamate. Acetyl-CoA + L-Glutamate <=> CoA + N-Acetyl-L-glutamate (R00259, EC 2.3.1.1). Catalysed by amino-acid N-acetyltransferase: argA (MTY59_52180); glutamate N-acetyltransferase / amino-acid N-acetyltransferase: argJ (MTY59_46580).
2) N-Acetyl-L-glutamate => N-Acetyl-L-glutamate 5-phosphate. ATP + N-Acetyl-L-glutamate <=> ADP + N-Acetyl-L-glutamate 5-phosphate (R02649, EC 2.7.2.8). Catalysed by acetylglutamate kinase: argB (MTY59_46570).
3) N-Acetyl-L-glutamate 5-phosphate => N-Acetyl-L-glutamate 5-semialdehyde. N-Acetyl-L-glutamate 5-semialdehyde + Orthophosphate + NADP+ <=> N-Acetyl-L-glutamate 5-phosphate + NADPH + H+ (R03443, EC 1.2.1.38). Catalysed by N-acetyl-gamma-glutamyl-phosphate reductase: argC (MTY59_46590).
4) N-Acetyl-L-glutamate 5-semialdehyde => N-Acetylornithine. N-Acetylornithine + 2-Oxoglutarate <=> N-Acetyl-L-glutamate 5-semialdehyde + L-Glutamate (R02283, EC 2.6.1.11). Catalysed by acetylornithine/N-succinyldiaminopimelate aminotransferase: argD (MTY59_46560).
5) N-Acetylornithine <=> L-Ornithine. N-Acetylornithine + L-Glutamate <=> L-Ornithine + N-Acetyl-L-glutamate (R02282, EC 2.3.1.35). Catalysed by glutamate N-acetyltransferase / amino-acid N-acetyltransferase: argJ.

## Ornithine-ammonia cycle (module M00978, complete in this genome)
1) Ammonia => L-Glutamine. ATP + L-Glutamate + Ammonia <=> ADP + Orthophosphate + L-Glutamine (R00253, EC 6.3.1.2). Catalysed by glutamine synthetase: glnA2 (MTY59_38210), glnA1 (MTY59_38320), glnA3 (MTY59_42660), glnA4 (MTY59_53290).
2) L-Glutamine => Carbamoyl phosphate. 2 ATP + L-Glutamine + HCO3- + H2O <=> 2 ADP + Orthophosphate + L-Glutamate + Carbamoyl phosphate (R00575, EC 6.3.5.5). Catalysed by carbamoyl-phosphate synthase large subunit: carB (MTY59_49580); carbamoyl-phosphate synthase small subunit: carA (MTY59_49590).
3) Carbamoyl phosphate => L-Citrulline. Carbamoyl phosphate + L-Ornithine <=> Orthophosphate + L-Citrulline (R01398, EC 2.1.3.3). Catalysed by ornithine carbamoyltransferase: argF (MTY59_46550).
4) L-Citrulline => N-(L-Arginino)succinate. ATP + L-Citrulline + L-Aspartate <=> AMP + Diphosphate + N-(L-Arginino)succinate (R01954, EC 6.3.4.5). Catalysed by argininosuccinate synthase: argG (MTY59_46530).
5) N-(L-Arginino)succinate => L-Arginine. N-(L-Arginino)succinate <=> Fumarate + L-Arginine (R01086, EC 4.3.2.1). Catalysed by argininosuccinate lyase: argH (MTY59_46520).
6) L-Arginine => CO2 + Ammonia. Reaction R13308.

## Further reactions
L-Glutamate <=> Ammonia. L-Glutamate + NAD+ + H2O <=> 2-Oxoglutarate + Ammonia + NADH + H+ (R00243, EC 1.4.1.2). Catalysed by glutamate dehydrogenase: gdh (MTY59_34470).
L-Arginine <=> L-Citrulline. L-Arginine + H2O <=> L-Citrulline + Ammonia (R00552, EC 3.5.3.6). Catalysed by arginine deiminase: arcA (MTY59_29310).
L-Glutamine => Ammonia. L-Glutamine + H2O <=> L-Glutamate + Ammonia (R00256, EC 3.5.1.2, 6.3.5.5). Catalysed by carbamoyl-phosphate synthase large subunit: carB; carbamoyl-phosphate synthase small subunit: carA; phosphoribosylformylglycinamidine synthase subunit PurQ / glutaminase: purQ (MTY59_25730).
Urea-1-carboxylate => CO2. Urea-1-carboxylate + H2O <=> 2 CO2 + 2 Ammonia (R00005, EC 3.5.1.54). Catalysed by allophanate hydrolase: atzF (MTY59_03610).
2-Oxoglutarate => L-Glutamate. L-Alanine + 2-Oxoglutarate <=> Pyruvate + L-Glutamate (R00258, EC 2.6.1.2). Catalysed by alanine-synthesizing transaminase: aspC (MTY59_10420).

## Modules complete in this genome
Ornithine biosynthesis, glutamate => ornithine (M00028)
Arginine biosynthesis, ornithine => arginine (M00844)
Ornithine-ammonia cycle (M00978)
